# Scf00057.g5976 targets

Organism: Utricularia gibba
Source: PlantRegMap
Method: promoter motif matches that lie in conserved elements or pass the FunTFBS conservation filter

Targets with a functional binding site (FunTFBS) (2):
Scf00040.g4640, Scf00641.g20359

Targets with a motif in a conserved element (63):
Scf00424.g17427, Scf00161.g11097, Scf00161.g11072, Scf01086.g23653, Scf00707.g21008, Scf00474.g18260, Scf00427.g17476, Scf00226.g13159, Scf00022.g3012, Scf00286.g14688, Scf00709.g21027, Scf00022.g3013, Scf00160.g11044, Scf00172.g11468, Scf00134.g10075, Scf00117.g9331, Scf00551.g19350, Scf00425.g17444, Scf00359.g16220, Scf00043.g4948, Scf00229.g13256, Scf00711.g21046, Scf00093.g8084, Scf00649.g20454, Scf00007.g1314,
Scf00004.g775, Scf00379.g16607, Scf00007.g1313, Scf00027.g3490, Scf00563.g19492, Scf00408.g17155, Scf00016.g2389, Scf00054.g5731, Scf00037.g4443, Scf00095.g8191, Scf00021.g2898, Scf00296.g14908, Scf00136.g10123, Scf00032.g3988, Scf00477.g18304, Scf00294.g14845, Scf00097.g8309, Scf00466.g18148, Scf00481.g18367, Scf00851.g22260, Scf00380.g16618, Scf01011.g23242, Scf00296.g14907, Scf00082.g7504, Scf01231.g24244,
Scf00643.g20394, Scf00093.g8083, Scf00010.g1687, Scf00486.g18454, Scf00097.g8311, Scf00015.g2269, Scf00040.g4639, Scf00493.g18576, Scf00425.g17456, Scf00570.g19591, Scf00005.g1013, Scf00024.g3233, Scf00901.g22603
